Nucleotide Salvage Pathway in Staphylococcus massiliensis CCUG 55927
Subsystem of EMBL GEMs Staphylococcus massiliensis CCUG 55927, a genome-scale metabolic model of Staphylococcus massiliensis CCUG 55927. It holds 81 reactions and 35 genes.
The model file names no subsystems; reactions are grouped by the subsystem or pathway that their identifiers have in BiGG, VMH, KEGG or MetaCyc, so a group may be only a fragment of its pathway.

1. 2',3'-cyclic-nucleotide phosphodiesterase (CMP) (periplasm), EC 3.1.4.16
   2',3'-Cyclic CMP + H2O => 3'-cmp + H+  (periplasm)
   Genes: WP_017176617.1

2. 3'-nucleotidase (CMP) (periplasm), EC 3.1.3.6
   3'-cmp + H2O => Cytidine + Phosphate  (periplasm)
   Genes: WP_017176617.1

3. 2',3'-cyclic-nucleotide phosphodiesterase (AMP) (periplasm), EC 3.1.4.16
   2',3'-Cyclic AMP + H2O => 3'-AMP + H+  (periplasm)
   Genes: WP_017176617.1

4. 3'-nucleotidase (AMP) (periplasm), EC 3.1.3.6
   3'-AMP + H2O => Adenosine + Phosphate  (periplasm)
   Genes: WP_017176617.1

5. 2',3'-cyclic-nucleotide phosphodiesterase (GMP) (periplasm), EC 3.1.4.16
   2',3'-Cyclic GMP + H2O => 3'-GMP + H+  (periplasm)
   Genes: WP_017176617.1

6. 3'-nucleotidase (GMP) (periplasm), EC 3.1.3.6
   3'-GMP + H2O => Guanosine + Phosphate  (periplasm)
   Genes: WP_017176617.1

7. Adenylate kinase, EC 2.7.4.3
   AMP + ATP <=> 2 ADP  (cytosol)
   Genes: WP_009382762.1

8. ATP amine hydrolysis (spontaneous), EC 3.5.4.18
   ATP + H+ + H2O => ITP + Ammonium  (cytosol)
   Genes: none (spontaneous)

9. Nucleoside-triphosphatase (ITP), EC 3.6.1.5
   H2O + ITP => H+ + IDP + Phosphate  (cytosol)
   Genes: WP_017176573.1

10. Nucleoside triphosphate pyrophosphorylase (itp), EC 3.6.1.8
   H2O + ITP => H+ + IMP + Diphosphate  (cytosol)
   Genes: WP_009384582.1 or WP_009385700.1

11. 5'-nucleotidase (IMP), EC 3.1.3.5
   H2O + IMP => Inosine + Phosphate  (cytosol)
   Genes: WP_009384024.1

12. Inosine hydrolase, EC 3.2.2.8
   H2O + Inosine => Hypoxanthine + D-Ribose  (cytosol)
   Genes: WP_009383691.1

13. Hypoxanthine phosphoribosyltransferase (Hypoxanthine), EC 2.4.2.8
   Hypoxanthine + 5-Phospho-alpha-D-ribose 1-diphosphate => IMP + Diphosphate  (cytosol)
   Genes: WP_009384591.1

14. Purine-nucleoside phosphorylase (Deoxyinosine), EC 2.4.2.4
   Deoxyinosine + Phosphate <=> 2-Deoxy-D-ribose 1-phosphate + Hypoxanthine  (cytosol)

15. Deoxyuridine phosphorylase, EC 2.4.2.4
   Deoxyuridine + Phosphate <=> 2-Deoxy-D-ribose 1-phosphate + Uracil  (cytosol)
   Genes: WP_009383959.1

16. Purine-nucleoside phosphorylase (Deoxyadenosine), EC 2.4.2.1
   Deoxyadenosine + Phosphate <=> 2-Deoxy-D-ribose 1-phosphate + Adenine  (cytosol)
   Genes: WP_009383959.1

17. Adenine phosphoribosyltransferase, EC 2.4.2.8
   Adenine + 5-Phospho-alpha-D-ribose 1-diphosphate => AMP + Diphosphate  (cytosol)
   Genes: WP_009382661.1

18. Purine-nucleoside phosphorylase (Adenosine), EC 2.4.2.1
   Adenosine + Phosphate <=> Adenine + Alpha-D-Ribose 1-phosphate  (cytosol)
   Genes: WP_009383959.1

19. Purine-nucleoside phosphorylase (Guanosine), EC 2.4.2.15
   Guanosine + Phosphate <=> Guanine + Alpha-D-Ribose 1-phosphate  (cytosol)

20. Guanine phosphoribosyltransferase, EC 2.4.2.8
   Guanine + 5-Phospho-alpha-D-ribose 1-diphosphate => GMP + Diphosphate  (cytosol)
   Genes: WP_009382661.1

21. Guanylate kinase (GMP:ATP), EC 2.7.4.8
   ATP + GMP <=> ADP + GDP  (cytosol)
   Genes: WP_009381645.1

22. 5'-nucleotidase (GMP), EC 3.1.3.5
   GMP + H2O => Guanosine + Phosphate  (cytosol)
   Genes: WP_009383140.1 or WP_009384024.1

23. Uracil phosphoribosyltransferase, EC 2.4.2.9
   5-Phospho-alpha-D-ribose 1-diphosphate + Uracil => Diphosphate + UMP  (cytosol)
   Genes: WP_009381623.1 or WP_009383932.1

24. 5'-nucleotidase (UMP), EC 3.1.3.5
   H2O + UMP => Phosphate + Uridine  (cytosol)
   Genes: WP_009383140.1 or WP_009384024.1 or WP_009384635.1 or WP_017176586.1

25. Uridine kinase  ATPUridine, EC 2.7.1.48
   ATP + Uridine => ADP + H+ + UMP  (cytosol)
   Genes: WP_009382628.1

26. UMP kinase, EC 2.7.4.4
   ATP + UMP <=> ADP + UDP  (cytosol)
   Genes: WP_009382441.1

27. Uridine kinase (GTP:Uridine), EC 2.7.1.48
   GTP + Uridine => GDP + H+ + UMP  (cytosol)
   Genes: WP_009382628.1

28. Cytidylate kinase (CMP), EC 2.7.4.25
   ATP + CMP <=> ADP + CDP  (cytosol)
   Genes: WP_009382441.1

29. Nucleoside-diphosphate kinase (ATP:CDP), EC 2.7.4.6
   ATP + CDP <=> ADP + CTP  (cytosol)
   Genes: WP_009382427.1

30. Nucleoside-triphosphatase (CTP), EC 3.6.1.5
   CTP + H2O => CDP + H+ + Phosphate  (cytosol)
   Genes: WP_017176573.1

31. Ribonucleoside-diphosphate reductase (CDP), EC 1.17.4.1
   CDP + Reduced thioredoxin => DCDP + H2O + Oxidized thioredoxin  (cytosol)
   Genes: WP_009384495.1 or (WP_009383098.1 and WP_009383099.1)

32. Cytidylate kinase (dCMP), EC 2.7.4.25
   ATP + DCMP <=> ADP + DCDP  (cytosol)
   Genes: WP_009382441.1

33. Nucleoside-diphosphate kinase (ATP:dCDP), EC 2.7.4.6
   ATP + DCDP <=> ADP + DCTP  (cytosol)
   Genes: WP_009382427.1

34. Nucleoside triphosphate pyrophosphorylase (dctp), EC 3.6.1.65
   DCTP + H2O => DCMP + H+ + Diphosphate  (cytosol)
   Genes: WP_009383359.1 or WP_009384582.1

35. 5'-nucleotidase (dCMP), EC 3.1.3.89
   DCMP + H2O => Deoxycytidine + Phosphate  (cytosol)
   Genes: WP_009383068.1 or WP_009383140.1 or WP_009384024.1

36. Nucleoside triphosphate pyrophosphorylase (ctp), EC 3.6.1.8
   CTP + H2O => CMP + H+ + Diphosphate  (cytosol)
   Genes: WP_009383359.1 or WP_009384582.1

37. Ribonucleoside triphosphate reductase  CTP, EC 1.17.4.2
   CTP + Reduced thioredoxin => DCTP + H2O + Oxidized thioredoxin  (cytosol)
   Genes: WP_017176632.1

38. GTP amine hydrolysis (spontaneous)
   GTP + H+ + H2O => Ammonium + XTP  (cytosol)
   Genes: none (spontaneous)

39. Nucleoside triphosphate pyrophosphorylase (xtp), EC 3.6.1.66
   H2O + XTP => H+ + Diphosphate + Xanthosine 5'-phosphate  (cytosol)
   Genes: WP_009385700.1

40. 5'-nucleotidase (XMP), EC 3.1.3.5
   H2O + Xanthosine 5'-phosphate => Phosphate + Xanthosine  (cytosol)
   Genes: WP_009383140.1 or WP_009384024.1

41. Xanthosine hydrolase, EC 3.2.2.1
   H2O + Xanthosine => D-Ribose + Xanthine  (cytosol)
   Genes: WP_009383691.1

42. Xanthine phosphoribosyltransferase, EC 2.4.2.8
   5-Phospho-alpha-D-ribose 1-diphosphate + Xanthine => Diphosphate + Xanthosine 5'-phosphate  (cytosol)
   Genes: WP_009384564.1

43. Nucleoside-diphosphate kinase (ATP:GDP), EC 2.7.4.6
   ATP + GDP <=> ADP + GTP  (cytosol)
   Genes: WP_009382427.1

44. Nucleoside-diphosphate kinase (ATP:UDP), EC 2.7.4.6
   ATP + UDP <=> ADP + UTP  (cytosol)
   Genes: WP_009382427.1

45. Nucleoside triphosphate pyrophosphorylase (utp), EC 3.6.1.8
   H2O + UTP => H+ + Diphosphate + UMP  (cytosol)
   Genes: WP_009384582.1

46. Ribonucleoside triphosphate reductase  UTP, EC 1.17.4.2
   Reduced thioredoxin + UTP => DUTP + H2O + Oxidized thioredoxin  (cytosol)
   Genes: WP_017176632.1

47. Nucleoside-diphosphate kinase (ATP:dUDP), EC 2.7.4.6
   ATP + DUDP <=> ADP + DUTP  (cytosol)
   Genes: WP_009382427.1

48. Nicotinate-nucleotide adenylyltransferase, EC 2.7.7.18
   ATP + H+ + Nicotinate D-ribonucleotide <=> Deamino-NAD+ + Diphosphate  (cytosol)
   Genes: WP_009382613.1

49. 5'-nucleotidase (CMP), EC 3.1.3.91
   CMP + H2O => Cytidine + Phosphate  (cytosol)
   Genes: WP_009383140.1 or WP_009384024.1

50. Cytidine deaminase, EC 3.5.4.5
   Cytidine + H+ + H2O => Ammonium + Uridine  (cytosol)
   Genes: WP_009382582.1

51. Cytidine kinase (GTP), EC 2.7.1.48
   Cytidine + GTP => CMP + GDP + H+  (cytosol)
   Genes: WP_009382628.1

52. 5'-nucleotidase (AMP), EC 3.1.3.5
   AMP + H2O => Adenosine + Phosphate  (cytosol)
   Genes: WP_009383140.1 or WP_009384024.1

53. Adenosine kinase, EC 2.7.1.74
   Adenosine + ATP => ADP + AMP + H+  (cytosol)
   Genes: WP_009383861.1

54. Nucleoside-triphosphatase (GTP), EC 3.6.5.6
   GTP + H2O => GDP + H+ + Phosphate  (cytosol)
   Genes: WP_017176573.1

55. Nucleoside triphosphate pyrophosphorylase (gtp), EC 3.6.1.8
   GTP + H2O => GMP + H+ + Diphosphate  (cytosol)
   Genes: WP_009382058.1 or WP_009384582.1

56. Nucleoside triphosphate pyrophosphorylase (atp), EC 3.6.1.8
   ATP + H2O => AMP + H+ + Diphosphate  (cytosol)
   Genes: WP_009384582.1

57. Ribonucleoside-diphosphate reductase (ADP), EC 1.17.4.1
   ADP + Reduced thioredoxin => DADP + H2O + Oxidized thioredoxin  (cytosol)
   Genes: WP_009384495.1 or (WP_009383098.1 and WP_009383099.1)

58. Deoxyadenylate kinase, EC 2.7.4.3
   ATP + DAMP <=> ADP + DADP  (cytosol)
   Genes: WP_009383772.1

59. Nucleoside-diphosphate kinase (ATP:dADP), EC 2.7.4.6
   ATP + DADP <=> ADP + DATP  (cytosol)
   Genes: WP_009382427.1

60. DATP amine hydrolysis (spontaneous)
   DATP + H+ + H2O => DITP + Ammonium  (cytosol)
   Genes: none (spontaneous)

61. Nucleoside triphosphate pyrophosphorylase (ditp), EC 3.6.1.66
   DITP + H2O => DIMP + H+ + Diphosphate  (cytosol)
   Genes: WP_009384582.1 or WP_009385700.1

62. 5'-nucleotidase (dIMP)
   DIMP + H2O => Deoxyinosine + Phosphate  (cytosol)
   Genes: WP_009383068.1

63. Nucleoside triphosphate pyrophosphorylase (datp), EC 3.6.1.19
   DATP + H2O => DAMP + H+ + Diphosphate  (cytosol)
   Genes: WP_009384582.1

64. 5'-nucleotidase (dAMP), EC 3.1.3.89
   DAMP + H2O => Deoxyadenosine + Phosphate  (cytosol)
   Genes: WP_009383068.1 or WP_009383140.1 or WP_009384024.1

65. Ribonucleoside-diphosphate reductase (GDP), EC 1.17.4.1
   GDP + Reduced thioredoxin => DGDP + H2O + Oxidized thioredoxin  (cytosol)
   Genes: WP_009384495.1 or (WP_009383098.1 and WP_009383099.1)

66. Deoxyguanylate kinase (dGMP:ATP), EC 2.7.4.8
   ATP + DGMP <=> ADP + DGDP  (cytosol)
   Genes: WP_009381645.1

67. Nucleoside-diphosphate kinase (ATP:dGDP), EC 2.7.4.6
   ATP + DGDP <=> ADP + DGTP  (cytosol)
   Genes: WP_009382427.1

68. Nucleoside triphosphate pyrophosphorylase (dgtp), EC 3.6.1.19
   DGTP + H2O => DGMP + H+ + Diphosphate  (cytosol)
   Genes: WP_009382058.1 or WP_009384582.1

69. 5'-nucleotidase (dGMP), EC 3.1.3.89
   DGMP + H2O => Deoxyguanosine + Phosphate  (cytosol)
   Genes: WP_009383068.1 or WP_009383140.1 or WP_009384024.1

70. Ribonucleoside-diphosphate reductase (UDP), EC 1.17.4.1
   Reduced thioredoxin + UDP => DUDP + H2O + Oxidized thioredoxin  (cytosol)
   Genes: WP_009384495.1 or (WP_009383098.1 and WP_009383099.1)

71. Uridylate kinase (dUMP), EC 2.7.4.9
   ATP + DUMP <=> ADP + DUDP  (cytosol)
   Genes: WP_009381731.1

72. Ribonucleoside triphosphate reductase  ATP, EC 1.17.4.2
   ATP + Reduced thioredoxin => DATP + H2O + Oxidized thioredoxin  (cytosol)
   Genes: WP_017176632.1

73. Ribonucleoside triphosphate reductase  GTP, EC 1.17.4.2
   GTP + Reduced thioredoxin => DGTP + H2O + Oxidized thioredoxin  (cytosol)
   Genes: WP_017176632.1

74. DTMP kinase, EC 2.7.4.9
   ATP + DTMP <=> ADP + DTDP  (cytosol)
   Genes: WP_009384537.1

75. Nucleoside-diphosphate kinase (ATP:dTDP), EC 2.7.4.6
   ATP + DTDP <=> ADP + DTTP  (cytosol)
   Genes: WP_009382427.1

76. Nucleoside triphosphate pyrophosphorylase (dttp), EC 3.6.1.19
   DTTP + H2O => DTMP + H+ + Diphosphate  (cytosol)
   Genes: WP_009384582.1

77. 5'-nucleotidase (dTMP), EC 3.1.3.89
   DTMP + H2O => Phosphate + Thymidine  (cytosol)
   Genes: WP_009383068.1 or WP_009383140.1 or WP_009384024.1 or WP_009384635.1 or WP_017176586.1

78. Thymidine kinase (ATP:thymidine), EC 2.7.1.21
   ATP + Thymidine => ADP + DTMP + H+  (cytosol)
   Genes: WP_009383939.1

79. Deoxyuridine kinase (ATP:Deoxyuridine), EC 2.7.1.21
   ATP + Deoxyuridine => ADP + DUMP + H+  (cytosol)
   Genes: WP_009383939.1

80. 5'-nucleotidase (dUMP), EC 3.1.3.89
   DUMP + H2O => Deoxyuridine + Phosphate  (cytosol)
   Genes: WP_009383068.1 or WP_009383140.1 or WP_009384024.1 or WP_009384635.1 or WP_017176586.1

81. Thymidylate synthase, EC 2.1.1.45
   DUMP + 5,10-Methylenetetrahydrofolate => 7,8-Dihydrofolate + DTMP  (cytosol)
   Genes: WP_009383796.1